Organism: Fusarium culmorum. Proteins placed by automatic annotation (unreviewed entries).

Other members. Genes: FCULG_00010917 (A0A2T4GZQ6), FCULG_00007285 (A0A2T4H2A9)

Pathway: L-lysine degradation via saccharopine pathway (amino-acid degradation) in Fusarium culmorum.
